Fatty acid activation in Chryseobacterium piscicola DSM 21068
Subsystem of EMBL GEMs Chryseobacterium piscicola DSM 21068, a genome-scale metabolic model of Chryseobacterium piscicola DSM 21068. It holds 4 reactions and 3 genes.
The model file names no subsystems; reactions are grouped by the subsystem or pathway that their identifiers have in BiGG, VMH, KEGG or MetaCyc, so a group may be only a fragment of its pathway.

- ATP + CoA + Hexadecanoate (n-C16:0) → AMP + Palmitoyl-CoA (n-C16:0CoA) + Diphosphate in the cytosol. Fatty acid  CoA ligase  hexadecanoate (EC 6.2.1.3), encoded by WP_076451478.1 or WP_076452002.1 or WP_076452472.1.
- ATP + CoA + Hexadecenoate (n-C16:1) → AMP + Hexadecenoyl-CoA (n-C16:1CoA) + Diphosphate in the cytosol. Fatty acid  CoA ligase  hexadecenoate, encoded by WP_076451478.1 or WP_076452002.1.
- ATP + CoA + Octadecanoate (n-C18:0) → AMP + Diphosphate + Stearoyl-CoA (n-C18:0CoA) in the cytosol. Fatty acid  CoA ligase  octadecanoate (EC 6.2.1.3), encoded by WP_076452002.1.
- ATP + CoA + Octadecenoate (n-C18:1) → AMP + Octadecenoyl-CoA (n-C18:1CoA) + Diphosphate in the cytosol. Fatty acid  CoA ligase  octadecenoate, encoded by WP_076451478.1 or WP_076452002.1.